Taurine and hypotaurine metabolism - Vibrio gazogenes
KEGG pathway vga00430
Organism: Vibrio gazogenes (Prokaryotes > Bacteria > other Gammaproteobacteria > Vibrio)
Derived from the reference map by orthology, which does not show that the pathway is active here.
Class: Metabolism > Metabolism of other amino acids

[Phosphate acetyltransferase-acetate kinase pathway, acetyl-CoA => acetate (module M00579, complete in this genome)]
1) Acetyl-CoA <=> Acetyl phosphate. Acetyl-CoA + Orthophosphate <=> CoA + Acetyl phosphate (R00230, EC 2.3.1.8). Catalysed by phosphate acetyltransferase: BSQ33_02875.
2) Acetyl phosphate <=> Acetate. ATP + Acetate <=> ADP + Acetyl phosphate (R00315, EC 2.7.2.1). Catalysed by acetate kinase: BSQ33_02870, BSQ33_16550.

[Further reactions]
L-Glutamate => 2-Oxoglutarate. L-Glutamate + NAD+ + H2O <=> 2-Oxoglutarate + Ammonia + NADH + H+ (R00243, EC 1.4.1.2). Catalysed by glutamate dehydrogenase: BSQ33_00775.
Taurine => 5-L-Glutamyl-taurine. (5-L-Glutamyl)-peptide + Taurine <=> Peptide + 5-L-Glutamyl-taurine (R01687, EC 2.3.2.2). Catalysed by gamma-glutamyltranspeptidase / glutathione hydrolase: BSQ33_09380.
L-Alanine <=> Pyruvate. L-Alanine + NAD+ + H2O <=> Pyruvate + Ammonia + NADH + H+ (R00396, EC 1.4.1.1). Catalysed by alanine dehydrogenase: BSQ33_13350.

[Modules complete in this genome]
Phosphate acetyltransferase-acetate kinase pathway, acetyl-CoA => acetate (M00579)
